# RNA biosynthesis > RNA polymerase III-dependent transcription > TFIIIf transcription factor heterodimer

Organism: Punica granatum
Source: MapMan bin assignment (PLAZA 5.0)

RNA biosynthesis > RNA polymerase III-dependent transcription > TFIIIf transcription factor heterodimer > large subunit (2):
PGR044G0393 PGR142G2629

Identifier: 15.4.6
Parent bin: RNA biosynthesis > RNA polymerase III-dependent transcription
Child terms with annotated genes: RNA biosynthesis > RNA polymerase III-dependent transcription > TFIIIf transcription factor heterodimer > large subunit (2)
